Cysteine and methionine metabolism in unclassified Alistipes (metagenomic species pangenome msp_1841)
Subsystem of Gut microbiome atlas model msp_1841, a genome-scale metabolic model of unclassified Alistipes (metagenomic species pangenome msp_1841). It holds 16 reactions.
The model file names no subsystems; reactions are grouped by the subsystem or pathway that their identifiers have in BiGG, VMH, KEGG or MetaCyc, so a group may be only a fragment of its pathway.

- Acetyl-CoA + L-Serine -> CoA + O-Acetyl-L-serine in the cytosol. serine O-acetyltransferase (EC 2.3.1.30), no gene assigned.
- H2S + O-Acetyl-L-serine -> Acetate + H+ + L-Cysteine in the cytosol. O3-Acetyl-L-serine acetate-lyase (adding hydrogen sulfide) (EC 2.5.1.47, 2.5.1.65, 4.2.99.8), no gene assigned.
- H2O + L-Cysteine -> NH3 + Pyruvate + H2S in the cytosol. L-Cysteine L-homocysteine-lyase (deaminating) (EC 4.1.99.1, 4.4.1.1, 4.4.1.8), no gene assigned.
- H2O + L-Cystine <-> NH3 + Pyruvate + Thiocysteine in the cytosol. L-Cystine Lysteine-lyase (deaminating) (EC 4.4.1.1, 4.4.1.8), no gene assigned.
- H2S + O-Acetyl-L-homoserine -> Acetate + H+ + Homocysteine in the cytosol. O-Acetyl-L-homoserine acetate-lyase (adding methanethiol) (EC 2.5.1.49, 4.2.99.8, 4.2.99.10), no gene assigned.
- Adenosine + Homocysteine -> H2O + S-Adenosyl-homocysteine in the cytosol. S-Adenosyl-L-homocysteine hydrolase (EC 3.3.1.1), no gene assigned.
- H2O + S-Adenosyl-homocysteine <-> Adenine + S-Ribosylhomocysteine in the cytosol. S-Adenosyl-L-homocysteine homocysteinylribohydrolase (EC 3.2.2.9), no gene assigned.
- 5-Methyltetrahydrofolate + Homocysteine -> L-Methionine + Tetrahydrofolate in the cytosol. 5-Methyltetrahydrofolate:L-homocysteine S-methyltransferase (EC 2.1.1.13, 2.1.1.14), no gene assigned.
- H2O + ATP + L-Methionine <-> Phosphate + PPi + S-Adenosyl-L-methionine in the cytosol. ATP:L-methione S-adenosyltransferase (EC 2.5.1.6), no gene assigned.
- 2-Oxoglutarate + L-Cysteine <-> L-Glutamate + Mercaptopyruvate in the cytosol. L-Cysteine:2-oxoglutarate aminotransferase (EC 2.6.1.3, 2.6.1.1), no gene assigned.
- 2-Oxoglutarate + L-Cysteate <-> L-Glutamate + 3-Sulfopyruvate in the cytosol. L-Cysteate:2-oxoglutarate aminotransferase (EC 2.6.1.1), no gene assigned.
- L-Glutamate + 3-Sulfinopyruvate -> 2-Oxoglutarate + 3-Sulfinoalanine in the cytosol. 3-Sulfino-L-alanine:2-oxoglutarate aminotransferase (EC 2.6.1.1), no gene assigned.
- L-Serine <-> H2O + Dehydroalanine in the cytosol. L-Serine hydro-lyase (deaminating) (EC 4.3.1.17), no gene assigned.
- Acetyl-CoA + L-Homoserine -> CoA + O-Acetyl-L-homoserine in the cytosol. Acetyl-CoA:L-homoserine O-acetyltransferase (EC 2.3.1.31), no gene assigned.
- H2S2O3 + O-Acetyl-L-homoserine + trdrd -> Acetate + Sulfite + Homocysteine + trdox in the cytosol. O-Acetyl-L-homoserine acetate-lyase (adding methanethiol) (EC 2.5.1.49), no gene assigned.
- Succinyl-CoA + L-Homoserine -> CoA + O-Succinyl-L-homoserine in the cytosol. Succinyl-CoA:L-homoserine O-succinyltransferase (EC 2.3.1.46), no gene assigned.